Carbon fixation in photosynthetic organisms - Alteromonas ulvae
KEGG pathway auv00710
Organism: Alteromonas ulvae (Prokaryotes > Bacteria > other Gammaproteobacteria > Alteromonas)
The steps and any description are KEGG's general ones. This genome's genes are matched to them by orthology.
Only part of this genome's gene assignments is listed here.
Class: Metabolism > Energy metabolism

[CAM (Crassulacean acid metabolism), dark (module M00168, complete in this genome)]
1. Phosphoenolpyruvate + CO2 => Oxaloacetate. Orthophosphate + Oxaloacetate <=> H2O + Phosphoenolpyruvate + CO2 (R00345, EC 4.1.1.31). Catalysed by phosphoenolpyruvate carboxylase: ppc (ACOJR9_16160).
2. Oxaloacetate => (S)-Malate. (S)-Malate + NAD+ <=> Oxaloacetate + NADH + H+ (R00342, EC 1.1.1.37). Catalysed by malate dehydrogenase: mdh (ACOJR9_16170).

[Reductive pentose phosphate cycle (Calvin cycle) (module M00165, partly present)]
1. CO2 + D-Ribulose 1,5-bisphosphate => 3-Phospho-D-glycerate. Reaction R00024.
2. 3-Phospho-D-glycerate => 3-Phospho-D-glyceroyl phosphate. ATP + 3-Phospho-D-glycerate <=> ADP + 3-Phospho-D-glyceroyl phosphate (R01512, EC 2.7.2.3). Catalysed by phosphoglycerate kinase: ACOJR9_03930.
3. 3-Phospho-D-glyceroyl phosphate => D-Glyceraldehyde 3-phosphate. D-Glyceraldehyde 3-phosphate + Orthophosphate + NAD+ <=> 3-Phospho-D-glyceroyl phosphate + NADH + H+ (R01061, EC 1.2.1.12). Catalysed by glyceraldehyde 3-phosphate dehydrogenase (phosphorylating): ACOJR9_11600, gap (ACOJR9_11635).
4. D-Glyceraldehyde 3-phosphate <=> Glycerone phosphate (R01015, EC 5.3.1.1). Catalysed by triosephosphate isomerase (TIM): tpiA (ACOJR9_10550).
5. D-Glyceraldehyde 3-phosphate + Glycerone phosphate => D-Fructose 1,6-bisphosphate. D-Fructose 1,6-bisphosphate <=> Glycerone phosphate + D-Glyceraldehyde 3-phosphate (R01068, EC 4.1.2.13). Catalysed by fructose-bisphosphate aldolase, class I: ACOJR9_03935.
6. D-Fructose 1,6-bisphosphate => D-Fructose 6-phosphate. D-Fructose 1,6-bisphosphate + H2O <=> D-Fructose 6-phosphate + Orthophosphate (R00762, EC 3.1.3.11). Catalysed by fructose-1,6-bisphosphatase I: ACOJR9_01405.
7. D-Fructose 6-phosphate + D-Glyceraldehyde 3-phosphate <=> D-Erythrose 4-phosphate + D-Xylulose 5-phosphate (R01067, EC 2.2.1.1). Catalysed by transketolase: tkt (ACOJR9_03920).
8. D-Erythrose 4-phosphate + Glycerone phosphate => Sedoheptulose 1,7-bisphosphate. Sedoheptulose 1,7-bisphosphate <=> Glycerone phosphate + D-Erythrose 4-phosphate (R01829, EC 4.1.2.13). Catalysed by fructose-bisphosphate aldolase, class I: ACOJR9_03935.
9. From the product of step 7: D-Erythrose 4-phosphate + D-Fructose 6-phosphate => Sedoheptulose 7-phosphate + D-Glyceraldehyde 3-phosphate. Sedoheptulose 7-phosphate + D-Glyceraldehyde 3-phosphate <=> D-Erythrose 4-phosphate + D-Fructose 6-phosphate (R08575, EC 2.2.1.2). Catalysed by transaldolase: tal (ACOJR9_14845).
10. From the product of step 8: Sedoheptulose 1,7-bisphosphate => Sedoheptulose 7-phosphate. Reaction R01845.
11. Sedoheptulose 7-phosphate + D-Glyceraldehyde 3-phosphate <=> D-Ribose 5-phosphate + D-Xylulose 5-phosphate (R01641, EC 2.2.1.1). Catalysed by transketolase: tkt.
12. D-Ribose 5-phosphate <=> D-Ribulose 5-phosphate (R01056, EC 5.3.1.6). Catalysed by ribose 5-phosphate isomerase A: rpiA (ACOJR9_14375).
13. From the product of step 11: D-Xylulose 5-phosphate => D-Ribulose 5-phosphate. D-Ribulose 5-phosphate <=> D-Xylulose 5-phosphate (R01529, EC 5.1.3.1). Catalysed by ribulose-phosphate 3-epimerase: rpe (ACOJR9_02030).
14. D-Ribulose 5-phosphate => D-Ribulose 1,5-bisphosphate. ATP + D-Ribulose 5-phosphate <=> ADP + D-Ribulose 1,5-bisphosphate (R01523, EC 2.7.1.19). Catalysed by phosphoribulokinase: ACOJR9_18190.

[Further reactions]
Oxaloacetate => Phosphoenolpyruvate. ATP + Oxaloacetate <=> ADP + Phosphoenolpyruvate + CO2 (R00341, EC 4.1.1.49). Catalysed by phosphoenolpyruvate carboxykinase (ATP): ACOJR9_18220.
(S)-Malate <=> Pyruvate + CO2. (S)-Malate + NADP+ <=> Pyruvate + CO2 + NADPH + H+ (R00216, EC 1.1.1.40). Catalysed by malate dehydrogenase (oxaloacetate-decarboxylating)(NADP+): ACOJR9_17100.

[Modules complete in this genome]
CAM (Crassulacean acid metabolism), dark (M00168)
